Pathway: Terpenoid backbone biosynthesis - Streptococcus pyogenes MGAS5005 (serotype M1)
KEGG pathway spz00900
Organism: Streptococcus pyogenes MGAS5005 (serotype M1) (Prokaryotes > Bacteria > Bacilli > Streptococcus)
Derived from the reference map by orthology, which does not show that the pathway is active here.
Class: Metabolism > Metabolism of terpenoids and polyketides

Terpenoids, also known as isoprenoids, are a large class of natural products consisting of isoprene (C5) units. There are two biosynthetic pathways, the mevalonate pathway and the non-mevalonate pathway or the MEP/DOXP pathway, for the terpenoid building blocks: isopentenyl diphosphate (IPP) and dimethylallyl diphosphate (DMAPP). The action of prenyltransferases then generates higher-order building blocks: geranyl diphosphate (GPP), farsenyl diphosphate (FPP), and geranylgeranyl diphosphate (GGPP), which are the precursors of monoterpenoids (C10), sesquiterpenoids (C15), and diterpenoids (C20), respectively. Condensation of these building blocks gives rise to the precursors of sterols (C30) and carotenoids (C40). The MEP/DOXP pathway is absent in higher animals and fungi, but in green plants the MEP/DOXP and mevalonate pathways co-exist in separate cellular compartments. The MEP/DOXP pathway, operating in the plastids, is responsible for the formation of essential oil monoterpenes and linalyl acetate, some sesquiterpenes, diterpenes, and carotenoids and phytol. The mevalonate pathway, operating in the cytosol, gives rise to triterpenes, sterols, and most sesquiterpenes.

## C10-C20 isoprenoid biosynthesis, bacteria (module M00364, complete in this genome)
1) Dimethylallyl diphosphate + Isopentenyl diphosphate => Geranyl diphosphate. Dimethylallyl diphosphate + Isopentenyl diphosphate <=> Diphosphate + Geranyl diphosphate (R01658, EC 2.5.1.1). Catalysed by geranylgeranyl diphosphate synthase, type II: fps (M5005_Spy1231).
2) Geranyl diphosphate + Isopentenyl diphosphate => trans,trans-Farnesyl diphosphate. Geranyl diphosphate + Isopentenyl diphosphate <=> Diphosphate + trans,trans-Farnesyl diphosphate (R02003, EC 2.5.1.10). Catalysed by geranylgeranyl diphosphate synthase, type II: fps.
3) trans,trans-Farnesyl diphosphate + Isopentenyl diphosphate => Geranylgeranyl diphosphate. trans,trans-Farnesyl diphosphate + Isopentenyl diphosphate <=> Diphosphate + Geranylgeranyl diphosphate (R02061, EC 2.5.1.29). Catalysed by geranylgeranyl diphosphate synthase, type II: fps.

## C5 isoprenoid biosynthesis, mevalonate pathway (module M00095, partly present)
1) Acetyl-CoA <=> Acetoacetyl-CoA. 2 Acetyl-CoA <=> CoA + Acetoacetyl-CoA (R00238, EC 2.3.1.9). Catalysed by acetyl-CoA C-acetyltransferase: M5005_Spy0119, M5005_Spy0432, atoB (M5005_Spy1344).
2) Acetoacetyl-CoA + Acetyl-CoA => (S)-3-Hydroxy-3-methylglutaryl-CoA. (S)-3-Hydroxy-3-methylglutaryl-CoA + CoA <=> Acetyl-CoA + H2O + Acetoacetyl-CoA (R01978, EC 2.3.3.10). Catalysed by hydroxymethylglutaryl-CoA synthase: mvaS.1 (M5005_Spy0687).
3) (S)-3-Hydroxy-3-methylglutaryl-CoA => (R)-Mevalonate. Reaction R02082. No gene is listed for this step.
4) (R)-Mevalonate => (R)-5-Phosphomevalonate. ATP + (R)-Mevalonate <=> ADP + (R)-5-Phosphomevalonate (R02245, EC 2.7.1.36). Catalysed by mevalonate kinase: mvaK1 (M5005_Spy0682).
5) (R)-5-Phosphomevalonate => (R)-5-Diphosphomevalonate. ATP + (R)-5-Phosphomevalonate <=> ADP + (R)-5-Diphosphomevalonate (R03245, EC 2.7.4.2). Catalysed by phosphomevalonate kinase: mvaK2 (M5005_Spy0684).
6) (R)-5-Diphosphomevalonate => Isopentenyl diphosphate. ATP + (R)-5-Diphosphomevalonate <=> ADP + Orthophosphate + Isopentenyl diphosphate + CO2 (R01121, EC 4.1.1.33). Catalysed by diphosphomevalonate decarboxylase: mvaD (M5005_Spy0683).
7) Isopentenyl diphosphate <=> Dimethylallyl diphosphate (R01123, EC 5.3.3.2). Catalysed by isopentenyl-diphosphate Delta-isomerase: M5005_Spy0685.

## Further reactions
  (S)-3-Hydroxy-3-methylglutaryl-CoA <=> (R)-Mevalonate. (R)-Mevalonate + CoA + 2 NAD+ <=> (S)-3-Hydroxy-3-methylglutaryl-CoA + 2 NADH + 2 H+ (R02081, EC 1.1.1.88). Catalysed by hydroxymethylglutaryl-CoA reductase: M5005_Spy0686.
  trans,trans-Farnesyl diphosphate => di-trans,poly-cis-Undecaprenyl diphosphate. trans,trans-Farnesyl diphosphate + 8 Isopentenyl diphosphate <=> di-trans,poly-cis-Undecaprenyl diphosphate + 8 Diphosphate (R06447, EC 2.5.1.31). Catalysed by undecaprenyl diphosphate synthase: uppS (M5005_Spy1676).

## Compounds on the reference map, across all species
Pyruvate; Acetyl-CoA; D-Glyceraldehyde 3-phosphate; Isopentenyl diphosphate; Dimethylallyl diphosphate; Acetoacetyl-CoA; Geranyl diphosphate; Geranylgeranyl diphosphate; (S)-3-Hydroxy-3-methylglutaryl-CoA; (R)-Mevalonate; trans,trans-Farnesyl diphosphate; (R)-5-Phosphomevalonate; (2E,6E)-Farnesol; (R)-5-Diphosphomevalonate; all-trans-Hexaprenyl diphosphate; cis-1,4-Polyisoprene; 2-trans,6-trans-Farnesal; all-trans-Nonaprenyl diphosphate; all-trans-Octaprenyl diphosphate; all-trans-Heptaprenyl diphosphate; Protein C-terminal S-farnesyl-L-cysteine; di-trans,poly-cis-Undecaprenyl diphosphate; Protein C-terminal S-farnesyl-L-cysteine methyl ester; Phytyl diphosphate; ditrans,polycis-Polyprenyl diphosphate; Polyprenol; 2-C-Methyl-D-erythritol 4-phosphate; 4-(Cytidine 5'-diphospho)-2-C-methyl-D-erythritol; 2-Phospho-4-(cytidine 5'-diphospho)-2-C-methyl-D-erythritol; 1-Deoxy-D-xylulose 5-phosphate; 2-C-Methyl-D-erythritol 2,4-cyclodiphosphate; 1-Hydroxy-2-methyl-2-butenyl 4-diphosphate; Isoprene; 2-cis,6-trans-Farnesyl diphosphate; all-trans-Decaprenyl diphosphate; trans,octacis-Decaprenyl diphosphate; Farnesylcysteine; 2-cis,6-cis-Farnesyl diphosphate; tritrans,heptacis-Undecaprenyl diphosphate; trans,polycis-Polyprenyl diphosphate; S-Farnesyl protein; trans,trans-Farnesyl phosphate; Isopentenyl phosphate; (R)-Mevalonate 3-phosphate; (R)-Mevalonate 3,5-bisphosphate; trans-Anhydromevalonate 5-phosphate

## Modules complete in this genome
  C10-C20 isoprenoid biosynthesis, bacteria (M00364)

## Related pathways
  Glycolysis / Gluconeogenesis; Cysteine and methionine metabolism
